L-arginine biosynthesis in Mytilinidion resinicola

Class: Amino-acid biosynthesis. Proteins placed by automatic annotation (unreviewed entries).

Sub-pathway: L-arginine from L-ornithine and carbamoyl phosphate
Step 3 of 3: argininosuccinate lyase (EC 4.3.2.1). Genes: BDZ99DRAFT_416708 (A0A6A6YNA8)
  2-(N(omega)-L-arginino)succinate = fumarate + L-arginine [RHEA:24020]

Sub-pathway: N(2)-acetyl-L-ornithine from L-glutamate
Step 1 of 4: amino-acid N-acetyltransferase (EC 2.3.1.1). Genes: BDZ99DRAFT_469726 (A0A6A6Y0R2)
  L-glutamate + acetyl-CoA = N-acetyl-L-glutamate + CoA + H(+) [RHEA:24292]
Step 1 of 4: amino-acid N-acetyltransferase (EC 2.3.1.1); glutamate N-acetyltransferase (EC 2.3.1.35). Genes: BDZ99DRAFT_441689 (A0A6A6YR55)
  L-glutamate + acetyl-CoA = N-acetyl-L-glutamate + CoA + H(+) [RHEA:24292]
  N(2)-acetyl-L-ornithine + L-glutamate = N-acetyl-L-glutamate + L-ornithine [RHEA:15349]
Step 2 of 4: acetylglutamate kinase (EC 2.7.2.8). Genes: BDZ99DRAFT_462809 (A0A6A6YMW0)
  N-acetyl-L-glutamate + ATP = N-acetyl-L-glutamyl 5-phosphate + ADP [RHEA:14629]

Not placed at a step:
Other members. Genes: BDZ99DRAFT_543730 (A0A6A6Y8I4), BDZ99DRAFT_523673 (A0A6A6YBJ7)
